CDP-diacylglycerol biosynthesis in Novosphingobium aerophilum

Class: Phospholipid metabolism. Proteins placed by automatic annotation (unreviewed entries).

Sub-pathway: CDP-diacylglycerol from sn-glycerol 3-phosphate
Step 3 of 3: phosphatidate cytidylyltransferase (EC 2.7.7.41). Genes: H7F49_02775 (A0A7X1F579)
  a 1,2-diacyl-sn-glycero-3-phosphate + CTP + H(+) = a CDP-1,2-diacyl-sn-glycerol + diphosphate [RHEA:16229]
